Calvin cycle in Rhodomicrobium udaipurense

Class: Carbohydrate biosynthesis. Proteins placed by automatic annotation (unreviewed entries).

Member: fructose-bisphosphate aldolase (EC 4.1.2.13). Genes: fba (JDN41_15880, A0A8I1KL80)
  beta-D-fructose 1,6-bisphosphate = D-glyceraldehyde 3-phosphate + dihydroxyacetone phosphate [RHEA:14729]
